EMBL GEMs Snodgrassella alvi wkB2: Reactions with no subsystem
Organism: Snodgrassella alvi wkB2
7 reactions and 4 genes.

- Reduced FMN + NADP+ -> FMN + H+ + NADPH in the cytosol. NAD(P)H-flavin oxidoreductase (EC 1.5.1.39), no gene assigned.
- Glutaredoxin (oxidized) + 2 Reduced glutathione -> Glutaredoxin (reduced) + Oxidized glutathione in the cytosol. Glutaredoxin reductase (EC 1.8.4.2), encoded by grxC or grxB or grxD.
- 2 Reduced glutathione + S-Sulfo-L-cysteine <-> L-Cysteine + Oxidized glutathione + H+ + Sulfite in the cytosol. SCYSSL, no gene assigned.
- 0.000215957 10-Formyltetrahydrofolate + 0.497466 L-Alanine + 0.000215957 S-Adenosyl-L-methionine + 0.286451 L-Arginine + 0.233442 L-Asparagine + 0.233442 L-Aspartate + 52.4155 ATP + 0.00504062 Calcium + 0.00504062 Chloride + 0.000557809 CoA + 9.68419e-05 Co2+ + 0.129292 CTP + 0.000686609 Cu2+ + 0.0886878 L-Cysteine + 0.0253397 DATP + 0.0261638 DCTP + 0.0261638 DGTP + 0.0253397 DTTP + 0.000215957 FAD + 0.00650293 Fe2+ + 0.00756142 Fe3+ + 0.254849 L-Glutamine + 0.254849 L-Glutamate + 0.59329 Glycine + 0.208303 GTP + 47.0666 H2O + 0.0917461 L-Histidine + 0.281354 L-Isoleucine + 0.189029 Potassium + 0.436303 L-Leucine + 0.332324 L-Lysine + 0.148832 L-Methionine + 0.00840103 Magnesium + 0.000215957 5,10-Methylenetetrahydrofolate + 0.000669178 Mn2+ + 9.68419e-05 Menaquinol 8 + 0.00177318 NAD+ + 0.000432883 NADP+ + 0.179414 L-Phenylalanine + 0.214074 L-Proline + 0.000215957 Pyridoxal 5'-phosphate + 0.000215957 Riboflavin + 0.208977 L-Serine + 0.004201 Sulfate + 0.000215957 5,6,7,8-Tetrahydrofolate + 0.000215957 Thiamine diphosphate + 0.245675 L-Threonine + 0.0550478 L-Tryptophan + 0.133541 L-Tyrosine + 0.0968419 Undecaprenyl-diphospho-N-acetylmuramoyl-(N-acetylglucosamine)-L-ala-D-glu-meso-2,6-diaminopimeloyl-D-ala-D-ala + 0.139553 UTP + 0.409798 L-Valine + 0.000330231 Zinc -> 52.2462 ADP + 52.2462 H+ + 52.242 Phosphate + 0.749462 Diphosphate in the cytosol. Biomass reaction, no gene assigned.
- H2O + L Cystathionine -> 2-Oxobutanoate + L-Cysteine + Ammonium in the cytosol. Cystathionine g lyase, encoded by SALWKB2_RS01870.
- H2O + L Cystathionine -> L-Homocysteine + Ammonium + Pyruvate in the cytosol. Cystathionine b lyase, encoded by SALWKB2_RS01870.
- L-Homocysteine + L-Serine -> H2O + L Cystathionine in the cytosol. Cystathionine b synthase, no gene assigned.

Genes: SALWKB2_RS01870, grxC, grxB, grxD